Organism: Bifidobacterium simiarum. Proteins placed by automatic annotation (unreviewed entries).

Sub-pathway: acetyl-CoA from acetate
Step 1 of 2: acetate kinase (EC 2.7.2.1). Genes: ackA (CSQ87_07415, A0A2M9HE08)
  acetate + ATP = acetyl phosphate + ADP [RHEA:11352]

Pathway: acetyl-CoA biosynthesis (metabolic intermediate biosynthesis) in Bifidobacterium simiarum.
